Aminoacyl-tRNA synthetases in Streptomyces griseus sub griseus NBRC 13350

Genome GCF_000010605.1 (Actinomycetota); 21 of 26 orthologous groups present.

- AlaS, Alanyl-tRNA synthetase (COG0013; EC 6.1.1.7): SGR_RS15240 (WP_012379631.1, 388 aa), SGR_RS30140 (WP_003970347.1, 889 aa)
  tRNA(Ala) + L-alanine + ATP = L-alanyl-tRNA(Ala) + AMP + diphosphate
- ArgS, Arginyl-tRNA synthetase (COG0018; EC 6.1.1.19): SGR_RS10735 (WP_012379030.1, 360 aa), SGR_RS20755 (WP_012380409.1, 594 aa)
  tRNA(Arg) + L-arginine + ATP = L-arginyl-tRNA(Arg) + AMP + diphosphate
- AspS, Aspartyl-tRNA synthetase (COG0173; EC 6.1.1.12): SGR_RS18760 (WP_012380143.1, 599 aa)
  tRNA(Asp) + L-aspartate + ATP = L-aspartyl-tRNA(Asp) + AMP + diphosphate
- CysS, Cysteinyl-tRNA synthetase (COG0215; EC 6.1.1.16): SGR_RS19940 (WP_012380310.1, 466 aa), SGR_RS29140 (WP_012381568.1, 409 aa)
  tRNA(Cys) + L-cysteine + ATP = L-cysteinyl-tRNA(Cys) + AMP + diphosphate
- GatA, Asp-tRNAAsn/Glu-tRNAGln amidotransferase A subunit or related amidase (COG0154; EC 6.3.5.7): SGR_RS05980 (WP_012378395.1, 502 aa), SGR_RS09920 (WP_003966093.1, 500 aa), SGR_RS10835 (WP_012379046.1, 367 aa), SGR_RS12400 (WP_012379259.1, 486 aa)
  L-glutamyl-tRNA(Gln) + L-glutamine + ATP + H2O = L-glutaminyl-tRNA(Gln) + L-glutamate + ADP + phosphate + H(+)
- GatB, Asp-tRNAAsn/Glu-tRNAGln amidotransferase B subunit (COG0064): SGR_RS09910 (WP_012378929.1, 502 aa)
- GatC, Asp-tRNAAsn/Glu-tRNAGln amidotransferase C subunit (COG0721): SGR_RS09925 (WP_003966094.1, 98 aa)
- GRS1, Glycyl-tRNA synthetase (COG0423; EC 6.1.1.14): SGR_RS25020 (WP_003969284.1, 460 aa)
  tRNA(Gly) + glycine + ATP = glycyl-tRNA(Gly) + AMP + diphosphate
- HisS, Histidyl-tRNA synthetase (COG0124; EC 6.1.1.21): SGR_RS30100 (WP_003970339.1, 420 aa)
  tRNA(His) + L-histidine + ATP = L-histidyl-tRNA(His) + AMP + diphosphate + H(+)
- IleS, Isoleucyl-tRNA synthetase (COG0060; EC 6.1.1.5): SGR_RS27075 (WP_012381308.1, 1047 aa)
  tRNA(Ile) + L-isoleucine + ATP = L-isoleucyl-tRNA(Ile) + AMP + diphosphate
- LeuS, Leucyl-tRNA synthetase (COG0495; EC 6.1.1.4): SGR_RS24785 (WP_012381003.1, 957 aa)
  tRNA(Leu) + L-leucine + ATP = L-leucyl-tRNA(Leu) + AMP + diphosphate
- LysS, Lysyl-tRNA synthetase (class I) (COG1384; EC 6.1.1.6): SGR_RS20760 (WP_012380410.1, 590 aa)
  tRNA(Lys) + L-lysine + ATP = L-lysyl-tRNA(Lys) + AMP + diphosphate
- MetG, Methionyl-tRNA synthetase (COG0143; EC 6.1.1.10): SGR_RS18770 (WP_012380145.1, 537 aa)
  tRNA(Met) + L-methionine + ATP = L-methionyl-tRNA(Met) + AMP + diphosphate
- PheS, Phenylalanyl-tRNA synthetase alpha subunit (COG0016; EC 6.1.1.20): SGR_RS29490 (WP_012381604.1, 379 aa)
  tRNA(Phe) + L-phenylalanine + ATP = L-phenylalanyl-tRNA(Phe) + AMP + diphosphate + H(+)
- PheT, Phenylalanyl-tRNA synthetase beta subunit (COG0072; EC 6.1.1.20): SGR_RS29495 (WP_012381605.1, 837 aa)
  tRNA(Phe) + L-phenylalanine + ATP = L-phenylalanyl-tRNA(Phe) + AMP + diphosphate + H(+)
- ProS, Prolyl-tRNA synthetase (COG0442; EC 6.1.1.15): SGR_RS08915 (WP_012378797.1, 567 aa)
  tRNA(Pro) + L-proline + ATP = L-prolyl-tRNA(Pro) + AMP + diphosphate
- SerS, Seryl-tRNA synthetase (COG0172; EC 6.1.1.11): SGR_RS17975 (WP_003967815.1, 425 aa)
  (1) tRNA(Ser) + L-serine + ATP = L-seryl-tRNA(Ser) + AMP + diphosphate + H(+). (2) tRNA(Sec) + L-serine + ATP = L-seryl-tRNA(Sec) + AMP + diphosphate + H(+)
- TrpS, Tryptophanyl-tRNA synthetase (COG0180; EC 6.1.1.2): SGR_RS13335 (WP_030702544.1, 330 aa), SGR_RS18855 (WP_012380154.1, 372 aa)
  tRNA(Trp) + L-tryptophan + ATP = L-tryptophyl-tRNA(Trp) + AMP + diphosphate + H(+)
- TyrS, Tyrosyl-tRNA synthetase (COG0162; EC 6.1.1.1): SGR_RS28315 (WP_003969981.1, 423 aa)
  tRNA(Tyr) + L-tyrosine + ATP = L-tyrosyl-tRNA(Tyr) + AMP + diphosphate + H(+)
- ThrS, Threonyl-tRNA synthetase (COG0441; EC 6.1.1.3): SGR_RS29985 (WP_012381665.1, 658 aa)
  tRNA(Thr) + L-threonine + ATP = L-threonyl-tRNA(Thr) + AMP + diphosphate + H(+)
- ValS, Valyl-tRNA synthetase (COG0525; EC 6.1.1.9): SGR_RS24550 (WP_012380978.1, 873 aa)
  tRNA(Val) + L-valine + ATP = L-valyl-tRNA(Val) + AMP + diphosphate
Not found in this genome: AsnS (COG0017), GlyS (COG0751), GlyQ (COG0752), LysU (COG1190), SepRS (COG2024)
